# Protein biosynthesis > mRNA quality control > NMD Nonsense-Mediated Decay

Organism: Selaginella moellendorffii
Source: MapMan bin assignment (PLAZA 5.0)

Protein biosynthesis > mRNA quality control > NMD Nonsense-Mediated Decay > eRF1-eRF3 aberrant mRNA detection complex (2):
SMO239G0009, SMO145G0118

Protein biosynthesis > mRNA quality control > NMD Nonsense-Mediated Decay > SMG1C protein kinase complex (2):
- SMO340G0278
- SMO340G0206

Protein biosynthesis > mRNA quality control > NMD Nonsense-Mediated Decay > co-effector protein (UPF2) (1):
SMO116G0081

Protein biosynthesis > mRNA quality control > NMD Nonsense-Mediated Decay > co-effector protein (UPF3) (1):
SMO134G0008

Protein biosynthesis > mRNA quality control > NMD Nonsense-Mediated Decay > effector protein (SMG7) (1):
SMO117G0112

Identifier: 17.3.2
Parent bin: Protein biosynthesis > mRNA quality control
Child terms with annotated genes: Protein biosynthesis > mRNA quality control > NMD Nonsense-Mediated Decay > eRF1-eRF3 aberrant mRNA detection complex (2); Protein biosynthesis > mRNA quality control > NMD Nonsense-Mediated Decay > SMG1C protein kinase complex (2); Protein biosynthesis > mRNA quality control > NMD Nonsense-Mediated Decay > co-effector protein (UPF2) (1); Protein biosynthesis > mRNA quality control > NMD Nonsense-Mediated Decay > co-effector protein (UPF3) (1); Protein biosynthesis > mRNA quality control > NMD Nonsense-Mediated Decay > effector protein (SMG7) (1)
